# Lysine degradation - Microcystis aeruginosa
KEGG pathway mar00310
Organism: Microcystis aeruginosa (Prokaryotes > Bacteria > Cyanobacteriota > Microcystis)
The steps and any description are KEGG's general ones. This genome's genes are matched to them by orthology.
Class: Metabolism > Amino acid metabolism

## Reactions
5-Oxopentanoate <=> Glutarate. 5-Oxopentanoate + NAD+ + H2O <=> Glutarate + NADH + H+ (R02401, EC 1.2.1.20). Catalysed by succinate-semialdehyde dehydrogenase / glutarate-semialdehyde dehydrogenase: MAE_25340.
Acetoacetyl-CoA => Acetyl-CoA. 2 Acetyl-CoA <=> CoA + Acetoacetyl-CoA (R00238, EC 2.3.1.9). Catalysed by acetyl-CoA C-acetyltransferase: phaA (MAE_50060).
Enzyme N6-(dihydrolipoyl)lysine => Enzyme N6-(lipoyl)lysine. Enzyme N6-(dihydrolipoyl)lysine + NAD+ <=> Enzyme N6-(lipoyl)lysine + NADH + H+ (R07618, EC 1.8.1.4). Catalysed by dihydrolipoyl dehydrogenase: MAE_50450.
4-Trimethylammoniobutanal => 4-Trimethylammoniobutanoate. 4-Trimethylammoniobutanal + NAD+ + H2O <=> 4-Trimethylammoniobutanoate + NADH + H+ (R03283, EC 1.2.1.3). Catalysed by aldehyde dehydrogenase (NAD+): MAE_01980.
